Organism: Oryza glaberrima
Source: PlantRegMap (part 1 of 13)

Genes with the motif in their promoter (20523):
COQ6 eif(iso)4g EPlOGLG00000000050 EPlOGLG00000000116 EPlOGLG00000000154 EPlOGLG00000000162 EPlOGLG00000000179 EPlOGLG00000000183 EPlOGLG00000000185 EPlOGLG00000000269 EPlOGLG00000000270 EPlOGLG00000000326 EPlOGLG00000000392 EPlOGLG00000000718 EPlOGLG00000000725 EPlOGLG00000000736 EPlOGLG00000000737 EPlOGLG00000000764 EPlOGLG00000000767 EPlOGLG00000000772 EPlOGLG00000000778 EPlOGLG00000000781 EPlOGLG00000000789 EPlOGLG00000000807 EPlOGLG00000000815
EPlOGLG00000000816 EPlOGLG00000000818 EPlOGLG00000000819 EPlOGLG00000000821 EPlOGLG00000000824 EPlOGLG00000000827 EPlOGLG00000000828 EPlOGLG00000000829 EPlOGLG00000000830 EPlOGLG00000000831 EPlOGLG00000000832 EPlOGLG00000000833 EPlOGLG00000000834 EPlOGLG00000000835 EPlOGLG00000000837 EPlOGLG00000000838 EPlOGLG00000000839 EPlOGLG00000000840 EPlOGLG00000000842 EPlOGLG00000000854 EPlOGLG00000000855 EPlOGLG00000000861 EPlOGLG00000000866 EPlOGLG00000000896 EPlOGLG00000000898
EPlOGLG00000000899 EPlOGLG00000000910 EPlOGLG00000000916 EPlOGLG00000000923 EPlOGLG00000000931 EPlOGLG00000000943 EPlOGLG00000000947 EPlOGLG00000000975 EPlOGLG00000000977 EPlOGLG00000000980 EPlOGLG00000000981 EPlOGLG00000000984 EPlOGLG00000000994 EPlOGLG00000000997 EPlOGLG00000001023 EPlOGLG00000001035 EPlOGLG00000001038 EPlOGLG00000001042 EPlOGLG00000001047 EPlOGLG00000001053 EPlOGLG00000001065 EPlOGLG00000001128 EPlOGLG00000001137 EPlOGLG00000001168 EPlOGLG00000001171
EPlOGLG00000001173 EPlOGLG00000001174 EPlOGLG00000001175 EPlOGLG00000001180 EPlOGLG00000001197 EPlOGLG00000001204 EPlOGLG00000001205 EPlOGLG00000001208 EPlOGLG00000001209 EPlOGLG00000001212 EPlOGLG00000001214 EPlOGLG00000001215 EPlOGLG00000001216 EPlOGLG00000001218 EPlOGLG00000001220 EPlOGLG00000001221 EPlOGLG00000001235 EPlOGLG00000001239 EPlOGLG00000001240 EPlOGLG00000001250 EPlOGLG00000001253 EPlOGLG00000001255 EPlOGLG00000001262 EPlOGLG00000001263 EPlOGLG00000001303
EPlOGLG00000001315 EPlOGLG00000001357 EPlOGLG00000001360 EPlOGLG00000001367 EPlOGLG00000001369 EPlOGLG00000001387 EPlOGLG00000001395 EPlOGLG00000001400 EPlOGLG00000001420 EPlOGLG00000001444 EPlOGLG00000001450 EPlOGLG00000001451 EPlOGLG00000001467 EPlOGLG00000001487 EPlOGLG00000001489 EPlOGLG00000001490 EPlOGLG00000001499 EPlOGLG00000001505 EPlOGLG00000001508 EPlOGLG00000001511 EPlOGLG00000001528 EPlOGLG00000001529 EPlOGLG00000001549 EPlOGLG00000001551 EPlOGLG00000001558
EPlOGLG00000001559 EPlOGLG00000001566 EPlOGLG00000001569 EPlOGLG00000001570 EPlOGLG00000001577 EPlOGLG00000001585 EPlOGLG00000001588 EPlOGLG00000001591 EPlOGLG00000001593 EPlOGLG00000001595 EPlOGLG00000001596 EPlOGLG00000001598 EPlOGLG00000001600 EPlOGLG00000001602 EPlOGLG00000001610 EPlOGLG00000001613 EPlOGLG00000001615 EPlOGLG00000001620 EPlOGLG00000001625 EPlOGLG00000001627 EPlOGLG00000001629 EPlOGLG00000001631 EPlOGLG00000001633 EPlOGLG00000001634 EPlOGLG00000001635
EPlOGLG00000001637 EPlOGLG00000001641 EPlOGLG00000001654 EPlOGLG00000001659 EPlOGLG00000001664 EPlOGLG00000001667 EPlOGLG00000001668 EPlOGLG00000001669 EPlOGLG00000001673 EPlOGLG00000001677 EPlOGLG00000001679 EPlOGLG00000001680 EPlOGLG00000001702 EPlOGLG00000001710 EPlOGLG00000001714 EPlOGLG00000001716 EPlOGLG00000001730 EPlOGLG00000001735 EPlOGLG00000001737 EPlOGLG00000001753 EPlOGLG00000001784 EPlOGLG00000001785 EPlOGLG00000001787 EPlOGLG00000001788 EPlOGLG00000001795
EPlOGLG00000001799 EPlOGLG00000001800 EPlOGLG00000001803 EPlOGLG00000001806 EPlOGLG00000001810 EPlOGLG00000001818 EPlOGLG00000001819 EPlOGLG00000001820 EPlOGLG00000001821 EPlOGLG00000001823 EPlOGLG00000001824 EPlOGLG00000001825 EPlOGLG00000001827 EPlOGLG00000001828 EPlOGLG00000001829 EPlOGLG00000001832 EPlOGLG00000001834 EPlOGLG00000001836 EPlOGLG00000001838 EPlOGLG00000001839 EPlOGLG00000001843 EPlOGLG00000001845 EPlOGLG00000001846 EPlOGLG00000001847 EPlOGLG00000001849
EPlOGLG00000001851 EPlOGLG00000001856 EPlOGLG00000001857 EPlOGLG00000001858 EPlOGLG00000001859 EPlOGLG00000001860 EPlOGLG00000001866 EPlOGLG00000001868 EPlOGLG00000001869 EPlOGLG00000001873 EPlOGLG00000001874 EPlOGLG00000001876 EPlOGLG00000001878 EPlOGLG00000001881 EPlOGLG00000001884 EPlOGLG00000001886 EPlOGLG00000001887 EPlOGLG00000001888 EPlOGLG00000001894 EPlOGLG00000001895 EPlOGLG00000001896 EPlOGLG00000001897 EPlOGLG00000001899 EPlOGLG00000001903 EPlOGLG00000001904
EPlOGLG00000001907 EPlOGLG00000001909 EPlOGLG00000001910 EPlOGLG00000001913 EPlOGLG00000001917 EPlOGLG00000001919 EPlOGLG00000001920 EPlOGLG00000001923 EPlOGLG00000001924 EPlOGLG00000001928 EPlOGLG00000001931 EPlOGLG00000001934 EPlOGLG00000001938 EPlOGLG00000001944 EPlOGLG00000001945 EPlOGLG00000001946 EPlOGLG00000001947 EPlOGLG00000001953 EPlOGLG00000001954 EPlOGLG00000001956 EPlOGLG00000001957 EPlOGLG00000001960 EPlOGLG00000001963 EPlOGLG00000001966 EPlOGLG00000001967
EPlOGLG00000001972 EPlOGLG00000001973 EPlOGLG00000001976 EPlOGLG00000001979 EPlOGLG00000001980 EPlOGLG00000001982 EPlOGLG00000001983 EPlOGLG00000001984 EPlOGLG00000001985 EPlOGLG00000001992 EPlOGLG00000001993 EPlOGLG00000001994 EPlOGLG00000001995 EPlOGLG00000001996 EPlOGLG00000002001 EPlOGLG00000002004 EPlOGLG00000002013 EPlOGLG00000002017 EPlOGLG00000002019 EPlOGLG00000002027 EPlOGLG00000002028 EPlOGLG00000002035 EPlOGLG00000002039 EPlOGLG00000002057 EPlOGLG00000002070
EPlOGLG00000002072 EPlOGLG00000002079 EPlOGLG00000002088 EPlOGLG00000002099 EPlOGLG00000002101 EPlOGLG00000002103 EPlOGLG00000002104 EPlOGLG00000002111 EPlOGLG00000002116 EPlOGLG00000002118 EPlOGLG00000002119 EPlOGLG00000002121 EPlOGLG00000002124 EPlOGLG00000002146 EPlOGLG00000002153 EPlOGLG00000002157 EPlOGLG00000002167 EPlOGLG00000002184 EPlOGLG00000002186 EPlOGLG00000002187 EPlOGLG00000002195 EPlOGLG00000002201 EPlOGLG00000002214 EPlOGLG00000002222 EPlOGLG00000002244
EPlOGLG00000002247 EPlOGLG00000002267 EPlOGLG00000002269 EPlOGLG00000002271 EPlOGLG00000002272 EPlOGLG00000002278 EPlOGLG00000002294 EPlOGLG00000002299 EPlOGLG00000002300 EPlOGLG00000002304 EPlOGLG00000002308 EPlOGLG00000002312 EPlOGLG00000002313 EPlOGLG00000002317 EPlOGLG00000002318 EPlOGLG00000002319 EPlOGLG00000002323 EPlOGLG00000002327 EPlOGLG00000002329 EPlOGLG00000002332 EPlOGLG00000002340 EPlOGLG00000002351 EPlOGLG00000002362 EPlOGLG00000002365 EPlOGLG00000002368
EPlOGLG00000002373 EPlOGLG00000002378 EPlOGLG00000002385 EPlOGLG00000002392 EPlOGLG00000002393 EPlOGLG00000002401 EPlOGLG00000002423 EPlOGLG00000002433 EPlOGLG00000002471 EPlOGLG00000002478 EPlOGLG00000002483 EPlOGLG00000002489 EPlOGLG00000002491 EPlOGLG00000002494 EPlOGLG00000002499 EPlOGLG00000002500 EPlOGLG00000002503 EPlOGLG00000002504 EPlOGLG00000002510 EPlOGLG00000002511 EPlOGLG00000002519 EPlOGLG00000002520 EPlOGLG00000002521 EPlOGLG00000002524 EPlOGLG00000002526
EPlOGLG00000002528 EPlOGLG00000002529 EPlOGLG00000002542 EPlOGLG00000002555 EPlOGLG00000002558 EPlOGLG00000002570 EPlOGLG00000002584 EPlOGLG00000002585 EPlOGLG00000002586 EPlOGLG00000002600 EPlOGLG00000002611 EPlOGLG00000002624 EPlOGLG00000002636 EPlOGLG00000002667 EPlOGLG00000002668 EPlOGLG00000002684 EPlOGLG00000002685 EPlOGLG00000002692 EPlOGLG00000002696 EPlOGLG00000002700 EPlOGLG00000002725 EPlOGLG00000002728 EPlOGLG00000002729 EPlOGLG00000002768 EPlOGLG00000002772
EPlOGLG00000002773 EPlOGLG00000002781 EPlOGLG00000002782 EPlOGLG00000002799 EPlOGLG00000002850 EPlOGLG00000002863 EPlOGLG00000002896 EPlOGLG00000002900 EPlOGLG00000002902 EPlOGLG00000002903 EPlOGLG00000002908 EPlOGLG00000002911 EPlOGLG00000002929 EPlOGLG00000002935 EPlOGLG00000002939 EPlOGLG00000002955 EPlOGLG00000002972 EPlOGLG00000002979 EPlOGLG00000003009 EPlOGLG00000003014 EPlOGLG00000003043 EPlOGLG00000003053 EPlOGLG00000003057 EPlOGLG00000003064 EPlOGLG00000003082
EPlOGLG00000003088 EPlOGLG00000003090 EPlOGLG00000003093 EPlOGLG00000003098 EPlOGLG00000003102 EPlOGLG00000003103 EPlOGLG00000003105 EPlOGLG00000003114 EPlOGLG00000003115 EPlOGLG00000003123 EPlOGLG00000003131 EPlOGLG00000003138 EPlOGLG00000003139 EPlOGLG00000003143 EPlOGLG00000003146 EPlOGLG00000003148 EPlOGLG00000003149 EPlOGLG00000003152 EPlOGLG00000003155 EPlOGLG00000003160 EPlOGLG00000003161 EPlOGLG00000003163 EPlOGLG00000003164 EPlOGLG00000003170 EPlOGLG00000003173
EPlOGLG00000003176 EPlOGLG00000003181 EPlOGLG00000003182 EPlOGLG00000003246 EPlOGLG00000003282 EPlOGLG00000003296 EPlOGLG00000003402 EPlOGLG00000003403 EPlOGLG00000003424 EPlOGLG00000003428 EPlOGLG00000003435 EPlOGLG00000003476 EPlOGLG00000003482 EPlOGLG00000003495 EPlOGLG00000003505 EPlOGLG00000003513 EPlOGLG00000003533 EPlOGLG00000003537 EPlOGLG00000003595 EPlOGLG00000003603 EPlOGLG00000003607 EPlOGLG00000003617 EPlOGLG00000003618 EPlOGLG00000003654 EPlOGLG00000003655
EPlOGLG00000003662 EPlOGLG00000003695 EPlOGLG00000003701 EPlOGLG00000003704 EPlOGLG00000003709 EPlOGLG00000003713 EPlOGLG00000003730 EPlOGLG00000003743 EPlOGLG00000003751 EPlOGLG00000003756 EPlOGLG00000003761 EPlOGLG00000003765 EPlOGLG00000003767 EPlOGLG00000003780 EPlOGLG00000003782 EPlOGLG00000003807 EPlOGLG00000003815 EPlOGLG00000003817 EPlOGLG00000003829 EPlOGLG00000003837 EPlOGLG00000003844 EPlOGLG00000003849 EPlOGLG00000003858 EPlOGLG00000003861 EPlOGLG00000003865
EPlOGLG00000003871 EPlOGLG00000003881 EPlOGLG00000003897 EPlOGLG00000003898 EPlOGLG00000003904 EPlOGLG00000003913 EPlOGLG00000003914 EPlOGLG00000003916 EPlOGLG00000003920 EPlOGLG00000003924 EPlOGLG00000003944 EPlOGLG00000003945 EPlOGLG00000003948 EPlOGLG00000003972 EPlOGLG00000003974 EPlOGLG00000003985 EPlOGLG00000003990 EPlOGLG00000003994 EPlOGLG00000003995 EPlOGLG00000003998 EPlOGLG00000004006 EPlOGLG00000004008 EPlOGLG00000004009 EPlOGLG00000004011 EPlOGLG00000004014
EPlOGLG00000004037 EPlOGLG00000004038 EPlOGLG00000004055 EPlOGLG00000004057 EPlOGLG00000004065 EPlOGLG00000004066 EPlOGLG00000004077 EPlOGLG00000004083 EPlOGLG00000004092 EPlOGLG00000004094 EPlOGLG00000004097 EPlOGLG00000004098 EPlOGLG00000004103 EPlOGLG00000004111 EPlOGLG00000004116 EPlOGLG00000004126 EPlOGLG00000004143 EPlOGLG00000004153 EPlOGLG00000004170 EPlOGLG00000004171 EPlOGLG00000004177 EPlOGLG00000004184 EPlOGLG00000004187 EPlOGLG00000004203 EPlOGLG00000004208
EPlOGLG00000004209 EPlOGLG00000004225 EPlOGLG00000004242 EPlOGLG00000004246 EPlOGLG00000004247 EPlOGLG00000004257 EPlOGLG00000004275 EPlOGLG00000004280 EPlOGLG00000004292 EPlOGLG00000004293 EPlOGLG00000004295 EPlOGLG00000004321 EPlOGLG00000004324 EPlOGLG00000004331 EPlOGLG00000004339 EPlOGLG00000004344 EPlOGLG00000004347 EPlOGLG00000004350 EPlOGLG00000004358 EPlOGLG00000004363 EPlOGLG00000004367 EPlOGLG00000004369 EPlOGLG00000004372 EPlOGLG00000004374 EPlOGLG00000004376
EPlOGLG00000004381 EPlOGLG00000004409 EPlOGLG00000004421 EPlOGLG00000004428 EPlOGLG00000004431 EPlOGLG00000004433 EPlOGLG00000004434 EPlOGLG00000004435 EPlOGLG00000004436 EPlOGLG00000004437 EPlOGLG00000004438 EPlOGLG00000004439 EPlOGLG00000004441 EPlOGLG00000004442 EPlOGLG00000004443 EPlOGLG00000004449 EPlOGLG00000004450 EPlOGLG00000004454 EPlOGLG00000004460 EPlOGLG00000004461 EPlOGLG00000004462 EPlOGLG00000004464 EPlOGLG00000004466 EPlOGLG00000004467 EPlOGLG00000004470
EPlOGLG00000004516 EPlOGLG00000004539 EPlOGLG00000004541 EPlOGLG00000004545 EPlOGLG00000004546 EPlOGLG00000004550 EPlOGLG00000004558 EPlOGLG00000004567 EPlOGLG00000004568 EPlOGLG00000004575 EPlOGLG00000004582 EPlOGLG00000004608 EPlOGLG00000004620 EPlOGLG00000004625 EPlOGLG00000004630 EPlOGLG00000004659 EPlOGLG00000004690 EPlOGLG00000004692 EPlOGLG00000004708 EPlOGLG00000004716 EPlOGLG00000004717 EPlOGLG00000004765 EPlOGLG00000004770 EPlOGLG00000004837 EPlOGLG00000004841
EPlOGLG00000004877 EPlOGLG00000004890 EPlOGLG00000004893 EPlOGLG00000004901 EPlOGLG00000004905 EPlOGLG00000004914 EPlOGLG00000004934 EPlOGLG00000004941 EPlOGLG00000004952 EPlOGLG00000004968 EPlOGLG00000004974 EPlOGLG00000004979 EPlOGLG00000004989 EPlOGLG00000005003 EPlOGLG00000005006 EPlOGLG00000005045 EPlOGLG00000005068 EPlOGLG00000005098 EPlOGLG00000005099 EPlOGLG00000005102 EPlOGLG00000005119 EPlOGLG00000005141 EPlOGLG00000005159 EPlOGLG00000005177 EPlOGLG00000005196
EPlOGLG00000005232 EPlOGLG00000005236 EPlOGLG00000005316 EPlOGLG00000005343 EPlOGLG00000005363 EPlOGLG00000005368 EPlOGLG00000005373 EPlOGLG00000005390 EPlOGLG00000005410 EPlOGLG00000005420 EPlOGLG00000005433 EPlOGLG00000005462 EPlOGLG00000005464 EPlOGLG00000005482 EPlOGLG00000005486 EPlOGLG00000005530 EPlOGLG00000005531 EPlOGLG00000005546 EPlOGLG00000005577 EPlOGLG00000005584 EPlOGLG00000005592 EPlOGLG00000005597 EPlOGLG00000005604 EPlOGLG00000005605 EPlOGLG00000005616
EPlOGLG00000005643 EPlOGLG00000005651 EPlOGLG00000005652 EPlOGLG00000005672 EPlOGLG00000005676 EPlOGLG00000005678 EPlOGLG00000005718 EPlOGLG00000005721 EPlOGLG00000005748 EPlOGLG00000005757 EPlOGLG00000005766 EPlOGLG00000005777 EPlOGLG00000005805 EPlOGLG00000005819 EPlOGLG00000005885 EPlOGLG00000005893 EPlOGLG00000005896 EPlOGLG00000005901 EPlOGLG00000005912 EPlOGLG00000005942 EPlOGLG00000006001 EPlOGLG00000006026 EPlOGLG00000006065 EPlOGLG00000006082 EPlOGLG00000006085
EPlOGLG00000006106 EPlOGLG00000006129 EPlOGLG00000006142 EPlOGLG00000006156 EPlOGLG00000006176 EPlOGLG00000006187 EPlOGLG00000006210 EPlOGLG00000006215 EPlOGLG00000006229 EPlOGLG00000006247 EPlOGLG00000006253 EPlOGLG00000006319 EPlOGLG00000006324 EPlOGLG00000006339 EPlOGLG00000006352 EPlOGLG00000006374 EPlOGLG00000006379 EPlOGLG00000006383 EPlOGLG00000006389 EPlOGLG00000006418 EPlOGLG00000006444 EPlOGLG00000006448 EPlOGLG00000006457 EPlOGLG00000006469 EPlOGLG00000006478
EPlOGLG00000006491 EPlOGLG00000006518 EPlOGLG00000006532 EPlOGLG00000006534 EPlOGLG00000006560 EPlOGLG00000006568 EPlOGLG00000006582 EPlOGLG00000006595 EPlOGLG00000006614 EPlOGLG00000006615 EPlOGLG00000006659 EPlOGLG00000006660 EPlOGLG00000006696 EPlOGLG00000006697 EPlOGLG00000006710 EPlOGLG00000006727 EPlOGLG00000006737 EPlOGLG00000006775 EPlOGLG00000006827 EPlOGLG00000006830 EPlOGLG00000006855 EPlOGLG00000006863 EPlOGLG00000006874 EPlOGLG00000006877 EPlOGLG00000006915
EPlOGLG00000006926 EPlOGLG00000006932 EPlOGLG00000006933 EPlOGLG00000006939 EPlOGLG00000006946 EPlOGLG00000006947 EPlOGLG00000006961 EPlOGLG00000006981 EPlOGLG00000006987 EPlOGLG00000006988 EPlOGLG00000007052 EPlOGLG00000007072 EPlOGLG00000007078 EPlOGLG00000007093 EPlOGLG00000007097 EPlOGLG00000007098 EPlOGLG00000007102 EPlOGLG00000007113 EPlOGLG00000007120 EPlOGLG00000007140 EPlOGLG00000007152 EPlOGLG00000007157 EPlOGLG00000007186 EPlOGLG00000007217 EPlOGLG00000007218
EPlOGLG00000007236 EPlOGLG00000007244 EPlOGLG00000007257 EPlOGLG00000007281 EPlOGLG00000007282 EPlOGLG00000007284 EPlOGLG00000007312 EPlOGLG00000007316 EPlOGLG00000007338 EPlOGLG00000007354 EPlOGLG00000007356 EPlOGLG00000007420 EPlOGLG00000007429 EPlOGLG00000007456 EPlOGLG00000007459 EPlOGLG00000007463 EPlOGLG00000007479 EPlOGLG00000007481 EPlOGLG00000007492 EPlOGLG00000007504 EPlOGLG00000007509 EPlOGLG00000007525 EPlOGLG00000007559 EPlOGLG00000007603 EPlOGLG00000007610
EPlOGLG00000007614 EPlOGLG00000007621 EPlOGLG00000007645 EPlOGLG00000007648 EPlOGLG00000007651 EPlOGLG00000007676 EPlOGLG00000007679 EPlOGLG00000007694 EPlOGLG00000007699 EPlOGLG00000007711 EPlOGLG00000007712 EPlOGLG00000007732 EPlOGLG00000007736 EPlOGLG00000007746 EPlOGLG00000007753 EPlOGLG00000007757 EPlOGLG00000007770 EPlOGLG00000007813 EPlOGLG00000007820 EPlOGLG00000007821 EPlOGLG00000007835 EPlOGLG00000007841 EPlOGLG00000007844 EPlOGLG00000007845 EPlOGLG00000007846
EPlOGLG00000007853 EPlOGLG00000007878 EPlOGLG00000007880 EPlOGLG00000007886 EPlOGLG00000007892 EPlOGLG00000007899 EPlOGLG00000007902 EPlOGLG00000007908 EPlOGLG00000007933 EPlOGLG00000007936 EPlOGLG00000007946 EPlOGLG00000007957 EPlOGLG00000007980 EPlOGLG00000007994 EPlOGLG00000007996 EPlOGLG00000008020 EPlOGLG00000008030 EPlOGLG00000008036 EPlOGLG00000008041 EPlOGLG00000008043 EPlOGLG00000008061 EPlOGLG00000008063 EPlOGLG00000008074 EPlOGLG00000008084 EPlOGLG00000008085
EPlOGLG00000008087 EPlOGLG00000008094 EPlOGLG00000008096 EPlOGLG00000008099 EPlOGLG00000008105 EPlOGLG00000008125 EPlOGLG00000008147 EPlOGLG00000008150 EPlOGLG00000008176 EPlOGLG00000008232 EPlOGLG00000008247 EPlOGLG00000008253 EPlOGLG00000008269 EPlOGLG00000008272 EPlOGLG00000008293 EPlOGLG00000008317 EPlOGLG00000008329 EPlOGLG00000008338 EPlOGLG00000008359 EPlOGLG00000008392 EPlOGLG00000008394 EPlOGLG00000008396 EPlOGLG00000008410 EPlOGLG00000008416 EPlOGLG00000008421
EPlOGLG00000008448 EPlOGLG00000008452 EPlOGLG00000008457 EPlOGLG00000008469 EPlOGLG00000008471 EPlOGLG00000008473 EPlOGLG00000008479 EPlOGLG00000008480 EPlOGLG00000008487 EPlOGLG00000008516 EPlOGLG00000008519 EPlOGLG00000008533 EPlOGLG00000008535 EPlOGLG00000008540 EPlOGLG00000008542 EPlOGLG00000008576 EPlOGLG00000008584 EPlOGLG00000008592 EPlOGLG00000008608 EPlOGLG00000008609 EPlOGLG00000008628 EPlOGLG00000008637 EPlOGLG00000008643 EPlOGLG00000008646 EPlOGLG00000008719
EPlOGLG00000008720 EPlOGLG00000008727 EPlOGLG00000008741 EPlOGLG00000008792 EPlOGLG00000008794 EPlOGLG00000008811 EPlOGLG00000008822 EPlOGLG00000008842 EPlOGLG00000008845 EPlOGLG00000008858 EPlOGLG00000008870 EPlOGLG00000008897 EPlOGLG00000008900 EPlOGLG00000008901 EPlOGLG00000008903 EPlOGLG00000008920 EPlOGLG00000008925 EPlOGLG00000008977 EPlOGLG00000008982 EPlOGLG00000009004 EPlOGLG00000009007 EPlOGLG00000009026 EPlOGLG00000009032 EPlOGLG00000009033 EPlOGLG00000009040
EPlOGLG00000009044 EPlOGLG00000009046 EPlOGLG00000009059 EPlOGLG00000009093 EPlOGLG00000009103 EPlOGLG00000009107 EPlOGLG00000009119 EPlOGLG00000009123 EPlOGLG00000009125 EPlOGLG00000009151 EPlOGLG00000009153 EPlOGLG00000009165 EPlOGLG00000009176 EPlOGLG00000009217 EPlOGLG00000009218 EPlOGLG00000009228 EPlOGLG00000009235 EPlOGLG00000009242 EPlOGLG00000009255 EPlOGLG00000009283 EPlOGLG00000009293 EPlOGLG00000009320 EPlOGLG00000009339 EPlOGLG00000009355 EPlOGLG00000009362
EPlOGLG00000009389 EPlOGLG00000009391 EPlOGLG00000009392 EPlOGLG00000009431 EPlOGLG00000009435 EPlOGLG00000009449 EPlOGLG00000009450 EPlOGLG00000009477 EPlOGLG00000009479 EPlOGLG00000009486 EPlOGLG00000009490 EPlOGLG00000009496 EPlOGLG00000009499 EPlOGLG00000009500 EPlOGLG00000009528 EPlOGLG00000009540 EPlOGLG00000009584 EPlOGLG00000009585 EPlOGLG00000009588 EPlOGLG00000009602 EPlOGLG00000009604 EPlOGLG00000009605 EPlOGLG00000009618 EPlOGLG00000009647 EPlOGLG00000009655
EPlOGLG00000009674 EPlOGLG00000009707 EPlOGLG00000009714 EPlOGLG00000009724 EPlOGLG00000009758 EPlOGLG00000009764 EPlOGLG00000009767 EPlOGLG00000009776 EPlOGLG00000009782 EPlOGLG00000009806 EPlOGLG00000009808 EPlOGLG00000009814 EPlOGLG00000009826 EPlOGLG00000009841 EPlOGLG00000009843 EPlOGLG00000009857 EPlOGLG00000009890 EPlOGLG00000009903 EPlOGLG00000009921 EPlOGLG00000009933 EPlOGLG00000009937 EPlOGLG00000009939 EPlOGLG00000009942 EPlOGLG00000009948 EPlOGLG00000009957
EPlOGLG00000010017 EPlOGLG00000010045 EPlOGLG00000010050 EPlOGLG00000010051 EPlOGLG00000010075 EPlOGLG00000010078 EPlOGLG00000010088 EPlOGLG00000010094 EPlOGLG00000010106 EPlOGLG00000010111 EPlOGLG00000010131 EPlOGLG00000010141 EPlOGLG00000010150 EPlOGLG00000010159 EPlOGLG00000010198 EPlOGLG00000010214 EPlOGLG00000010223 EPlOGLG00000010225 EPlOGLG00000010258 EPlOGLG00000010261 EPlOGLG00000010268 EPlOGLG00000010271 EPlOGLG00000010273 EPlOGLG00000010276 EPlOGLG00000010279
EPlOGLG00000010284 EPlOGLG00000010286 EPlOGLG00000010327 EPlOGLG00000010336 EPlOGLG00000010343 EPlOGLG00000010367 EPlOGLG00000010373 EPlOGLG00000010382 EPlOGLG00000010387 EPlOGLG00000010410 EPlOGLG00000010411 EPlOGLG00000010432 EPlOGLG00000010433 EPlOGLG00000010453 EPlOGLG00000010474 EPlOGLG00000010489 EPlOGLG00000010491 EPlOGLG00000010492 EPlOGLG00000010502 EPlOGLG00000010509 EPlOGLG00000010511 EPlOGLG00000010638 EPlOGLG00000010643 EPlOGLG00000010658 EPlOGLG00000010662
EPlOGLG00000010665 EPlOGLG00000010671 EPlOGLG00000010684 EPlOGLG00000010696 EPlOGLG00000010700 EPlOGLG00000010712 EPlOGLG00000010722 EPlOGLG00000010724 EPlOGLG00000010729 EPlOGLG00000010733 EPlOGLG00000010735 EPlOGLG00000010752 EPlOGLG00000010762 EPlOGLG00000010766 EPlOGLG00000010768 EPlOGLG00000010792 EPlOGLG00000010795 EPlOGLG00000010824 EPlOGLG00000010861 EPlOGLG00000010867 EPlOGLG00000010903 EPlOGLG00000010912 EPlOGLG00000010915 EPlOGLG00000010916 EPlOGLG00000010920
EPlOGLG00000010943 EPlOGLG00000010979 EPlOGLG00000010980 EPlOGLG00000011012 EPlOGLG00000011014 EPlOGLG00000011019 EPlOGLG00000011028 EPlOGLG00000011065 EPlOGLG00000011073 EPlOGLG00000011092 EPlOGLG00000011104 EPlOGLG00000011109 EPlOGLG00000011118 EPlOGLG00000011124 EPlOGLG00000011171 EPlOGLG00000011208 EPlOGLG00000011213 EPlOGLG00000011227 EPlOGLG00000011243 EPlOGLG00000011245 EPlOGLG00000011247 EPlOGLG00000011254 EPlOGLG00000011276 EPlOGLG00000011279 EPlOGLG00000011283
EPlOGLG00000011307 EPlOGLG00000011309 EPlOGLG00000011325 EPlOGLG00000011326 EPlOGLG00000011331 EPlOGLG00000011332 EPlOGLG00000011360 EPlOGLG00000011372 EPlOGLG00000011374 EPlOGLG00000011383 EPlOGLG00000011398 EPlOGLG00000011414 EPlOGLG00000011417 EPlOGLG00000011420 EPlOGLG00000011441 EPlOGLG00000011444 EPlOGLG00000011452 EPlOGLG00000011475 EPlOGLG00000011480 EPlOGLG00000011484 EPlOGLG00000011492 EPlOGLG00000011502 EPlOGLG00000011508 EPlOGLG00000011511 EPlOGLG00000011513
EPlOGLG00000011524 EPlOGLG00000011553 EPlOGLG00000011577 EPlOGLG00000011585 EPlOGLG00000011590 EPlOGLG00000011606 EPlOGLG00000011619 EPlOGLG00000011636 EPlOGLG00000011639 EPlOGLG00000011643 EPlOGLG00000011651 EPlOGLG00000011662 EPlOGLG00000011667 EPlOGLG00000011673 EPlOGLG00000011701 EPlOGLG00000011708 EPlOGLG00000011729 EPlOGLG00000011744 EPlOGLG00000011762 EPlOGLG00000011772 EPlOGLG00000011791 EPlOGLG00000011812 EPlOGLG00000011833 EPlOGLG00000011875 EPlOGLG00000011878
EPlOGLG00000011881 EPlOGLG00000011883 EPlOGLG00000011885 EPlOGLG00000011893 EPlOGLG00000011895 EPlOGLG00000011904 EPlOGLG00000011923 EPlOGLG00000011937 EPlOGLG00000011941 EPlOGLG00000011944 EPlOGLG00000011948 EPlOGLG00000011970 EPlOGLG00000012002 EPlOGLG00000012025 EPlOGLG00000012026 EPlOGLG00000012031 EPlOGLG00000012032 EPlOGLG00000012057 EPlOGLG00000012062 EPlOGLG00000012071 EPlOGLG00000012084 EPlOGLG00000012089 EPlOGLG00000012092 EPlOGLG00000012105 EPlOGLG00000012117
EPlOGLG00000012148 EPlOGLG00000012153 EPlOGLG00000012167 EPlOGLG00000012192 EPlOGLG00000012194 EPlOGLG00000012196 EPlOGLG00000012198 EPlOGLG00000012207 EPlOGLG00000012215 EPlOGLG00000012227 EPlOGLG00000012257 EPlOGLG00000012260 EPlOGLG00000012277 EPlOGLG00000012284 EPlOGLG00000012303 EPlOGLG00000012315 EPlOGLG00000012320 EPlOGLG00000012323 EPlOGLG00000012340 EPlOGLG00000012351 EPlOGLG00000012353 EPlOGLG00000012369 EPlOGLG00000012384 EPlOGLG00000012389 EPlOGLG00000012395
EPlOGLG00000012405 EPlOGLG00000012416 EPlOGLG00000012424 EPlOGLG00000012449 EPlOGLG00000012470 EPlOGLG00000012481 EPlOGLG00000012498 EPlOGLG00000012513 EPlOGLG00000012545 EPlOGLG00000012546 EPlOGLG00000012600 EPlOGLG00000012610 EPlOGLG00000012616 EPlOGLG00000012624 EPlOGLG00000012625 EPlOGLG00000012631 EPlOGLG00000012649 EPlOGLG00000012653 EPlOGLG00000012662 EPlOGLG00000012666 EPlOGLG00000012681 EPlOGLG00000012687 EPlOGLG00000012720 EPlOGLG00000012741 EPlOGLG00000012779
EPlOGLG00000012793 EPlOGLG00000012800 EPlOGLG00000012824 EPlOGLG00000012828 EPlOGLG00000012831 EPlOGLG00000012833 EPlOGLG00000012848 EPlOGLG00000012856 EPlOGLG00000012875 EPlOGLG00000012886 EPlOGLG00000012893 EPlOGLG00000012894 EPlOGLG00000012900 EPlOGLG00000012905 EPlOGLG00000012906 EPlOGLG00000012911 EPlOGLG00000012913 EPlOGLG00000012929 EPlOGLG00000012930 EPlOGLG00000012933 EPlOGLG00000012935 EPlOGLG00000012936 EPlOGLG00000012971 EPlOGLG00000012997 EPlOGLG00000013050
EPlOGLG00000013051 EPlOGLG00000013061 EPlOGLG00000013066 EPlOGLG00000013076 EPlOGLG00000013103 EPlOGLG00000013123 EPlOGLG00000013133 EPlOGLG00000013157 EPlOGLG00000013180 EPlOGLG00000013197 EPlOGLG00000013200 EPlOGLG00000013217 EPlOGLG00000013228 EPlOGLG00000013234 EPlOGLG00000013246 EPlOGLG00000013256 EPlOGLG00000013287 EPlOGLG00000013296 EPlOGLG00000013311 EPlOGLG00000013336 EPlOGLG00000013346 EPlOGLG00000013361 EPlOGLG00000013369 EPlOGLG00000013370 EPlOGLG00000013378
EPlOGLG00000013386 EPlOGLG00000013390 EPlOGLG00000013402 EPlOGLG00000013423 EPlOGLG00000013442 EPlOGLG00000013445 EPlOGLG00000013450 EPlOGLG00000013451 EPlOGLG00000013500 EPlOGLG00000013513 EPlOGLG00000013539 EPlOGLG00000013551 EPlOGLG00000013567 EPlOGLG00000013578 EPlOGLG00000013579 EPlOGLG00000013589 EPlOGLG00000013610 EPlOGLG00000013617 EPlOGLG00000013630 EPlOGLG00000013635 EPlOGLG00000013685 EPlOGLG00000013695 EPlOGLG00000013696 EPlOGLG00000013705 EPlOGLG00000013715
EPlOGLG00000013724 EPlOGLG00000013729 EPlOGLG00000013733 EPlOGLG00000013741 EPlOGLG00000013773 EPlOGLG00000013794 EPlOGLG00000013801 EPlOGLG00000013814 EPlOGLG00000013860 EPlOGLG00000013861 EPlOGLG00000013864 EPlOGLG00000013872 EPlOGLG00000013873 EPlOGLG00000013876 EPlOGLG00000013889 EPlOGLG00000013902 EPlOGLG00000013949 EPlOGLG00000013971 EPlOGLG00000013972 EPlOGLG00000014000 EPlOGLG00000014008 EPlOGLG00000014025 EPlOGLG00000014044 EPlOGLG00000014049 EPlOGLG00000014058
EPlOGLG00000014068 EPlOGLG00000014108 EPlOGLG00000014130 EPlOGLG00000014131 EPlOGLG00000014165 EPlOGLG00000014168 EPlOGLG00000014192 EPlOGLG00000014193 EPlOGLG00000014210 EPlOGLG00000014211 EPlOGLG00000014254 EPlOGLG00000014261 EPlOGLG00000014272 EPlOGLG00000014298 EPlOGLG00000014316 EPlOGLG00000014349 EPlOGLG00000014356 EPlOGLG00000014363 EPlOGLG00000014364 EPlOGLG00000014378 EPlOGLG00000014398 EPlOGLG00000014401 EPlOGLG00000014407 EPlOGLG00000014409 EPlOGLG00000014413
EPlOGLG00000014418 EPlOGLG00000014425 EPlOGLG00000014431 EPlOGLG00000014442 EPlOGLG00000014446 EPlOGLG00000014474 EPlOGLG00000014491 EPlOGLG00000014513 EPlOGLG00000014514 EPlOGLG00000014516 EPlOGLG00000014517 EPlOGLG00000014518 EPlOGLG00000014519 EPlOGLG00000014526 EPlOGLG00000014605 EPlOGLG00000014610 EPlOGLG00000014631 EPlOGLG00000014648 EPlOGLG00000014663 EPlOGLG00000014671 EPlOGLG00000014673 EPlOGLG00000014698 EPlOGLG00000014703 EPlOGLG00000014705 EPlOGLG00000014706
EPlOGLG00000014732 EPlOGLG00000014738 EPlOGLG00000014743 EPlOGLG00000014745 EPlOGLG00000014775 EPlOGLG00000014777 EPlOGLG00000014784 EPlOGLG00000014795 EPlOGLG00000014806 EPlOGLG00000014810 EPlOGLG00000014825 EPlOGLG00000014833 EPlOGLG00000014845 EPlOGLG00000014847 EPlOGLG00000014850 EPlOGLG00000014856 EPlOGLG00000014874 EPlOGLG00000014878 EPlOGLG00000014889 EPlOGLG00000014893 EPlOGLG00000014896 EPlOGLG00000014915 EPlOGLG00000014919 EPlOGLG00000014921 EPlOGLG00000014933
EPlOGLG00000014937 EPlOGLG00000014946 EPlOGLG00000014953 EPlOGLG00000014954 EPlOGLG00000014962 EPlOGLG00000014993 EPlOGLG00000014995 EPlOGLG00000015006 EPlOGLG00000015007 EPlOGLG00000015012 EPlOGLG00000015020 EPlOGLG00000015028 EPlOGLG00000015029 EPlOGLG00000015030 EPlOGLG00000015040 EPlOGLG00000015042 EPlOGLG00000015047 EPlOGLG00000015069 EPlOGLG00000015080 EPlOGLG00000015082 EPlOGLG00000015153 EPlOGLG00000015163 EPlOGLG00000015166 EPlOGLG00000015168 EPlOGLG00000015169

Regulon: ORGLA07G0057000 targets
